Exopolysaccharide biosynthesis - Labrenzia sp. THAF35
KEGG pathway labt00543
Organism: Labrenzia sp. THAF35 (Prokaryotes > Bacteria > Alphaproteobacteria > Labrenzia)
Genes are placed on KEGG's reference pathway by orthology. The organism may not use every step.
Class: Metabolism > Glycan biosynthesis and metabolism

Genes:
  maa (FIU93_27165): Maltose O-acetyltransferase [K03818; EC 2.3.1.-]
  wcaJ2 (FIU93_27715): UDP-glucose:undecaprenyl-phosphate glucose-1-phosphate transferase [K20997]
  cysE1 (FIU93_17960): Serine acetyltransferase [K00640; EC 2.3.1.30]
